Organism: Salvia miltiorrhiza Bunge
Source: RedsageCyc enzyme list, placed on PMN pathways by enzyme name (computationally predicted pathway/genome database)

Reaction steps:
1. feruloyl-CoA + 16-hydroxypalmitate => coenzyme A + 16-feruloyloxypalmitate (EC 2.3.1.188)
   enzyme: omega-hydroxypalmitate O-feruloyl transferase, encoded by SMIL_00017922, SMIL_00010006, SMIL_00028571, SMIL_00004896

Genes (4): SMIL_00017922, SMIL_00010006, SMIL_00028571, SMIL_00004896

Pathway name: esterified suberin biosynthesis

Identifier: PWY-7120
Pathway class: Metabolic Clusters; Plant Cell Structures
Linked pathways: 16-hydroxypalmitate -> suberin monomers biosynthesis
Evidence in the reference record: experimental
References: PMID 19759341, 19846769, 17259262

Summary (from the reference record of this pathway):
Suberin is a polymeric plant cell wall constituent mainly found in the epidermal tissues of underground plant parts. Suberin consists of two domains, a polyaromatic and a polyaliphatic domain. The polyaromatics are predominately located within the primary cell wall, and the polyaliphatics are located between the primary cell wall and the plasmalemma. The two domains are supposed to be cross-linked. Esterification of the different aliphatic monomers to the aromatic components and glycerol may be an important means of achieving the cross-linking that is required to form a protective hydrophobic polymeric matrix [PMID 19846769].
